Purine nucleoside salvage in Marinitoga hydrogenitolerans DSM 16785

Class: Purine metabolism. Proteins placed by automatic annotation (unreviewed entries).

Other members. Genes: SAMN02745164_00225 (A0A1M4SL91), SAMN02745164_00965 (A0A1M4VN01)
